EMBL GEMs Prevotella fusca JCM 17724 W1435: Polyprenyl Metabolism
Organism: Prevotella fusca JCM 17724 W1435
3 reactions and 1 gene.
The model file names no subsystems; reactions are grouped by the subsystem or pathway that their identifiers have in BiGG, VMH, KEGG or MetaCyc, so a group may be only a fragment of its pathway.

1. Decaprenyl synthase, EC 2.5.1.91
   Farnesyl diphosphate + 7 Isopentenyl diphosphate -> 7 Diphosphate + All trans Decaprenyl diphosphate  (cytosol)
   Genes: WP_025077610.1

2. Undecaprenyl-diphosphate synthase
   Isopentenyl diphosphate + All trans Decaprenyl diphosphate -> Diphosphate + Undecaprenyl diphosphate  (cytosol)
   Genes: WP_025077610.1

3. 2C-methyl-D-erythritol 2,4 cyclodiphosphate dehydratase
   2-C-methyl-D-erythritol 2,4-cyclodiphosphate + H+ -> 1-hydroxy-2-methyl-2-(E)-butenyl 4-diphosphate + H2O  (cytosol)